ethanol degradation III in Roseitalea porphyridii
Subsystem of Roseitalea-porphyridii (paromita98/RECONSTRUCTION-OF-GENOME-SCALE-METABOLIC-MODEL), a genome-scale metabolic model of Roseitalea porphyridii. It holds 26 reactions and 22 genes.

1. 2,5-dioxopentanoate:NADP+ 5-oxidoreductase (rxn00196_c0), EC 1.2.1.3, 1.1.1.70
   H2O + NADP + 2,5-Dioxopentanoate <-> 2 H+ + 2-Oxoglutarate + NADPH  (cytosol)
   Genes: NZ_CP036532_1_1265319_1264015 or NZ_CP036532_1_2038252_2039673 or NZ_CP036532_1_2249264_2247795 or NZ_CP036532_1_2904994_2906442 or NZ_CP036532_1_3110084_3108684 or NZ_CP036532_1_3247791_3246301 or NZ_CP036532_1_3283739_3282312 or NZ_CP036532_1_577726_579150 or NZ_CP036532_1_674118_675515 or NZ_CP036532_1_830655_829297
   KEGG R00264; MetaNetX MNXR106443

2. Acetaldehyde:NAD+ oxidoreductase (rxn00506_c0), EC 1.2.1.3, 1.1.1.70
   H2O + NAD + Acetaldehyde -> 2 H+ + NADH + Acetate  (cytosol)
   Genes: NZ_CP036532_1_1265328_1263973 or NZ_CP036532_1_2038273_2039709 or NZ_CP036532_1_2249264_2247795 or NZ_CP036532_1_2904994_2906442 or NZ_CP036532_1_3110084_3108684 or NZ_CP036532_1_3247791_3246301 or NZ_CP036532_1_3283718_3282306 or NZ_CP036532_1_577735_579153 or NZ_CP036532_1_674118_675515
   KEGG R00710; MetaNetX MNXR95749

3. Acetate:CoA ligase (AMP-forming) (rxn00175_c0), EC 6.2.1.1
   ATP + CoA + Acetate -> PPi + H+ + AMP + Acetyl-CoA  (cytosol)
   Genes: NZ_CP036532_1_2093481_2091910 or NZ_CP036532_1_2948522_2946663 or NZ_CP036532_1_3202828_3204399 or NZ_CP036532_1_3355159_3353516 or NZ_CP036532_1_3465221_3463275 or NZ_CP036532_1_515787_517742
   KEGG R00235; MetaNetX MNXR95413

4. ATP:acetate adenylyltransferase (rxn00226_c0), EC 6.2.1.1
   ATP + Acetate -> PPi + Acetyl adenylate  (cytosol)
   Genes: NZ_CP036532_1_2093481_2091910 or NZ_CP036532_1_2948522_2946663 or NZ_CP036532_1_3202828_3204399 or NZ_CP036532_1_3355159_3353516 or NZ_CP036532_1_3465221_3463275 or NZ_CP036532_1_515787_517742
   KEGG R00316; MetaNetX MNXR105307

5. acetyl adenylate:CoA acetyltransferase (rxn00176_c0), EC 6.2.1.1
   CoA + Acetyl adenylate -> H+ + AMP + Acetyl-CoA  (cytosol)
   Genes: NZ_CP036532_1_2093481_2091910 or NZ_CP036532_1_2948522_2946663 or NZ_CP036532_1_3202828_3204399 or NZ_CP036532_1_3355159_3353516 or NZ_CP036532_1_3465221_3463275 or NZ_CP036532_1_515787_517742
   KEGG R00236; MetaNetX MNXR105304

6. 3-aminopropanal:NAD+ oxidoreductase (rxn00653_c0), EC 1.2.1.3, 1.1.1.70
   2 H+ + NADH + beta-Alanine <-> H2O + NAD + 3-Aminopropanal  (cytosol)
   Genes: NZ_CP036532_1_1265328_1263973 or NZ_CP036532_1_2038273_2039709 or NZ_CP036532_1_2249264_2247795 or NZ_CP036532_1_2904994_2906442 or NZ_CP036532_1_3110084_3108684 or NZ_CP036532_1_3247791_3246301 or NZ_CP036532_1_3283718_3282306 or NZ_CP036532_1_577735_579153 or NZ_CP036532_1_674118_675515
   KEGG R00904; MetaNetX MNXR95748

7. D-Glyceraldehyde:NAD+ oxidoreductase (rxn01286_c0), EC 1.2.1.3, 1.1.1.70
   H2O + NAD + D-Glyceraldehyde -> 2 H+ + NADH + Glycerate  (cytosol)
   Genes: NZ_CP036532_1_1265319_1264015 or NZ_CP036532_1_2038252_2039673 or NZ_CP036532_1_2249264_2247795 or NZ_CP036532_1_2904994_2906442 or NZ_CP036532_1_3110084_3108684 or NZ_CP036532_1_3247791_3246301 or NZ_CP036532_1_3283739_3282312 or NZ_CP036532_1_577735_579153 or NZ_CP036532_1_674118_675515
   KEGG R01752; MetaNetX MNXR100310

8. 4-Aminobutyraldehyde:NAD+ oxidoreductase (rxn01459_c0), EC 1.2.1.3, 1.1.1.70
   H2O + NADP + 4-Aminobutanal -> 2 H+ + NADPH + GABA  (cytosol)
   Genes: NZ_CP036532_1_1265319_1264015 or NZ_CP036532_1_2038252_2039673 or NZ_CP036532_1_2249264_2247795 or NZ_CP036532_1_2904994_2906442 or NZ_CP036532_1_3110084_3108684 or NZ_CP036532_1_3247791_3246301 or NZ_CP036532_1_3283739_3282312 or NZ_CP036532_1_577735_579153 or NZ_CP036532_1_674118_675515
   KEGG R01986; MetaNetX MNXR94991

9. 4-aminobutanal:NAD+ 1-oxidoreductase (rxn01851_c0), EC 1.2.1.3, 1.1.1.70
   H2O + NAD + 4-Aminobutanal -> 2 H+ + NADH + GABA  (cytosol)
   Genes: NZ_CP036532_1_1265319_1264015 or NZ_CP036532_1_2038252_2039673 or NZ_CP036532_1_2249264_2247795 or NZ_CP036532_1_2904994_2906442 or NZ_CP036532_1_3110084_3108684 or NZ_CP036532_1_3247791_3246301 or NZ_CP036532_1_3283739_3282312 or NZ_CP036532_1_577735_579153 or NZ_CP036532_1_674118_675515
   KEGG R02549; MetaNetX MNXR95191

10. Indole-3-acetaldehyde:NAD+ oxidoreductase (rxn01937_c0), EC 1.2.1.3, 1.1.1.70
   H2O + NAD + Indoleacetaldehyde <-> 2 H+ + NADH + Indoleacetate  (cytosol)
   Genes: NZ_CP036532_1_1265319_1264015 or NZ_CP036532_1_2038252_2039673 or NZ_CP036532_1_2249264_2247795 or NZ_CP036532_1_2904994_2906442 or NZ_CP036532_1_3110084_3108684 or NZ_CP036532_1_3247791_3246301 or NZ_CP036532_1_3283739_3282312 or NZ_CP036532_1_577735_579153 or NZ_CP036532_1_674118_675515
   KEGG R02678; MetaNetX MNXR95744

11. 2-Propyn-1-al:NAD+ oxidoreductase (rxn02106_c0), EC 1.2.1.3, 1.1.1.70
   H2O + NAD + 2-Propyn-1-al <-> 2 H+ + NADH + Propynoate  (cytosol)
   Genes: NZ_CP036532_1_1265319_1264015 or NZ_CP036532_1_2038252_2039673 or NZ_CP036532_1_2249264_2247795 or NZ_CP036532_1_2904994_2906442 or NZ_CP036532_1_3110084_3108684 or NZ_CP036532_1_3247791_3246301 or NZ_CP036532_1_3283739_3282312 or NZ_CP036532_1_577735_579153 or NZ_CP036532_1_674118_675515
   KEGG R02940; MetaNetX MNXR107839

12. D-Glucuronolactone:NAD+ oxidoreductase (rxn02122_c0), EC 1.2.1.3, 1.1.1.70
   2 H2O + NAD + Glucurone -> 3 H+ + NADH + D-Glucarate  (cytosol)
   Genes: NZ_CP036532_1_1265319_1264015 or NZ_CP036532_1_2038252_2039673 or NZ_CP036532_1_2249264_2247795 or NZ_CP036532_1_2904994_2906442 or NZ_CP036532_1_3110084_3108684 or NZ_CP036532_1_3247791_3246301 or NZ_CP036532_1_3283739_3282312 or NZ_CP036532_1_577735_579153 or NZ_CP036532_1_674118_675515
   KEGG R02957; MetaNetX MNXR95753

13. 4-Trimethylammoniobutanal:NAD+ 1-oxidoreductase (rxn02350_c0), EC 1.2.1.47
   H2O + NAD + 4-Trimethylammoniobutanal <-> 2 H+ + NADH + gamma-butyrobetaine  (cytosol)
   Genes: NZ_CP036532_1_1265301_1263973 or NZ_CP036532_1_2038252_2039673 or NZ_CP036532_1_2249264_2247795 or NZ_CP036532_1_2904994_2906442 or NZ_CP036532_1_3110084_3108684 or NZ_CP036532_1_3247791_3246301 or NZ_CP036532_1_3283718_3282306 or NZ_CP036532_1_577735_579153 or NZ_CP036532_1_674118_675515 or NZ_CP036532_1_830646_829276
   KEGG R03283; MetaNetX MNXR108074

14. 3,4-Dihydroxyphenylacetaldehyde:NAD+ oxidoreductase (rxn02364_c0), EC 1.2.1.3, 1.1.1.70
   H2O + NAD + Protocatechuatealdehyde <-> 2 H+ + NADH + Homoprotocatechuate  (cytosol)
   Genes: NZ_CP036532_1_1265328_1263973 or NZ_CP036532_1_2038273_2039709 or NZ_CP036532_1_2249264_2247795 or NZ_CP036532_1_2904994_2906442 or NZ_CP036532_1_3110084_3108684 or NZ_CP036532_1_3247791_3246301 or NZ_CP036532_1_3283739_3282312 or NZ_CP036532_1_577726_579150 or NZ_CP036532_1_674118_675515
   KEGG R03300; MetaNetX MNXR94831

15. (S)-Methylmalonate semialdehyde:NAD+ oxidoreductase (rxn02729_c0), EC 1.2.1.3, 1.1.1.70
   H2O + NAD + 3-Oxo-2-methylpropanoate <-> 2 H+ + NADH + Methylmalonate  (cytosol)
   Genes: NZ_CP036532_1_1265319_1264015 or NZ_CP036532_1_2038252_2039673 or NZ_CP036532_1_2249264_2247795 or NZ_CP036532_1_2904994_2906442 or NZ_CP036532_1_3110084_3108684 or NZ_CP036532_1_3247791_3246301 or NZ_CP036532_1_3283739_3282312 or NZ_CP036532_1_577735_579153 or NZ_CP036532_1_674118_675515

16. Imidazole acetaldehyde:NAD+ oxidoreductase (rxn02853_c0), EC 1.2.1.3, 1.1.1.70
   H2O + NAD + Imidazole acetaldehyde <-> 2 H+ + NADH + 4-Imidazoleacetate  (cytosol)
   Genes: NZ_CP036532_1_1265319_1264015 or NZ_CP036532_1_2038252_2039673 or NZ_CP036532_1_2249264_2247795 or NZ_CP036532_1_2904994_2906442 or NZ_CP036532_1_3110084_3108684 or NZ_CP036532_1_3247791_3246301 or NZ_CP036532_1_3283739_3282312 or NZ_CP036532_1_577735_579153 or NZ_CP036532_1_674118_675515
   KEGG R04065; MetaNetX MNXR95745

17. 3alpha,7alpha-Dihydroxy-5beta-cholestan-26-al:NAD+ oxidoreductase (rxn03106_c0), EC 1.2.1.3, 1.1.1.70
   H2O + NAD + 3alpha,7alpha-Dihydroxy-5beta-cholestan-26-al <-> 2 H+ + NADH + 3alpha,7alpha-Dihydroxy-5beta-cholestanate  (cytosol)
   Genes: NZ_CP036532_1_1265319_1264015 or NZ_CP036532_1_2038252_2039673 or NZ_CP036532_1_2249264_2247795 or NZ_CP036532_1_2904994_2906442 or NZ_CP036532_1_3110084_3108684 or NZ_CP036532_1_3247791_3246301 or NZ_CP036532_1_3283739_3282312 or NZ_CP036532_1_577735_579153 or NZ_CP036532_1_674118_675515
   KEGG R04506; MetaNetX MNXR108934

18. 3,4-Dihydroxymandelaldehyde:NAD+ oxidoreductase (rxn03335_c0), EC 1.2.1.3, 1.1.1.70
   H2O + NAD + 3,4-Dihydroxymandelaldehyde <-> 2 H+ + NADH + Dihydroxymandelic acid  (cytosol)
   Genes: NZ_CP036532_1_1265328_1263973 or NZ_CP036532_1_2038273_2039709 or NZ_CP036532_1_2249264_2247795 or NZ_CP036532_1_2904994_2906442 or NZ_CP036532_1_3110084_3108684 or NZ_CP036532_1_3247791_3246301 or NZ_CP036532_1_3283718_3282306 or NZ_CP036532_1_577735_579153 or NZ_CP036532_1_674118_675515
   KEGG R04882; MetaNetX MNXR109188

19. 3-Methoxy-4-hydroxyphenylglycolaldehyde:NAD+ oxidoreductase (rxn03343_c0), EC 1.2.1.3, 1.1.1.70
   H2O + NAD + 3-Methoxy-4-hydroxyphenylglycolaldehyde <-> 2 H+ + NADH + Vanillylmandelic acid  (cytosol)
   Genes: NZ_CP036532_1_1265328_1263973 or NZ_CP036532_1_2038273_2039709 or NZ_CP036532_1_2249264_2247795 or NZ_CP036532_1_2904994_2906442 or NZ_CP036532_1_3110084_3108684 or NZ_CP036532_1_3247791_3246301 or NZ_CP036532_1_3283718_3282306 or NZ_CP036532_1_577735_579153 or NZ_CP036532_1_674118_675515
   KEGG R04891; MetaNetX MNXR109196

20. 5-Hydroxyindoleacetaldehyde:NAD+ oxidoreductase (rxn03354_c0), EC 1.2.1.3, 1.1.1.70
   H2O + NAD + 5-Hydroxyindoleacetaldehyde <-> 2 H+ + NADH + 5-Hydroxyindoleacetate  (cytosol)
   Genes: NZ_CP036532_1_1265319_1264015 or NZ_CP036532_1_2038252_2039673 or NZ_CP036532_1_2249264_2247795 or NZ_CP036532_1_2904994_2906442 or NZ_CP036532_1_3110084_3108684 or NZ_CP036532_1_3247791_3246301 or NZ_CP036532_1_3283739_3282312 or NZ_CP036532_1_577735_579153 or NZ_CP036532_1_674118_675515
   KEGG R04903; MetaNetX MNXR109205

21. N4-Acetylaminobutanal:NAD+ oxidoreductase (rxn03423_c0), EC 1.2.1.3, 1.1.1.70
   H2O + NAD + N4-Acetylaminobutanal <-> 2 H+ + NADH + 4-Acetamidobutanoate  (cytosol)
   Genes: NZ_CP036532_1_1265319_1264015 or NZ_CP036532_1_2038252_2039673 or NZ_CP036532_1_2249264_2247795 or NZ_CP036532_1_2904994_2906442 or NZ_CP036532_1_3110084_3108684 or NZ_CP036532_1_3247791_3246301 or NZ_CP036532_1_3283739_3282312 or NZ_CP036532_1_577735_579153 or NZ_CP036532_1_674118_675515
   KEGG R05050; MetaNetX MNXR101805

22. Chloroacetaldehyde:NAD+ oxidoreductase (rxn03598_c0), EC 1.2.1.3, 1.1.1.70
   H2O + NAD + 2-Chloroethanal <-> 2 H+ + NADH + Chloroacetic acid  (cytosol)
   Genes: NZ_CP036532_1_1265319_1264015 or NZ_CP036532_1_2038252_2039673 or NZ_CP036532_1_2249264_2247795 or NZ_CP036532_1_2904994_2906442 or NZ_CP036532_1_3110084_3108684 or NZ_CP036532_1_3247791_3246301 or NZ_CP036532_1_3283739_3282312 or NZ_CP036532_1_577735_579153 or NZ_CP036532_1_674118_675515
   KEGG R05286; MetaNetX MNXR109457

23. Aldehyde:NAD+ oxidoreductase (rxn04234_c0), EC 1.2.1.3, 1.1.1.70
   H2O + NAD + Perillaldehyde <-> 2 H+ + NADH + Perillic acid  (cytosol)
   Genes: NZ_CP036532_1_1265319_1264015 or NZ_CP036532_1_2038252_2039673 or NZ_CP036532_1_2249264_2247795 or NZ_CP036532_1_2904994_2906442 or NZ_CP036532_1_3110084_3108684 or NZ_CP036532_1_3247791_3246301 or NZ_CP036532_1_3283739_3282312 or NZ_CP036532_1_577735_579153 or NZ_CP036532_1_674118_675515
   KEGG R06366; MetaNetX MNXR110183

24. 1-octanal dehydrogenase (NAD+) (rxn09975_c0), EC 1.2.1.3, 1.1.1.70
   H2O + NAD + octanal <-> 2 H+ + NADH + octanoate  (cytosol)
   Genes: NZ_CP036532_1_1265319_1264015 or NZ_CP036532_1_2038252_2039673 or NZ_CP036532_1_2249264_2247795 or NZ_CP036532_1_2904994_2906442 or NZ_CP036532_1_3110084_3108684 or NZ_CP036532_1_3247791_3246301 or NZ_CP036532_1_3283739_3282312 or NZ_CP036532_1_577735_579153 or NZ_CP036532_1_674118_675515
   MetaNetX MNXR95760

25. fatty aldehyde dehydrogenase (rxn19124_c0), EC 1.2.1.3, 1.1.1.70
   H2O + NAD + 1-Octanal <-> 2 H+ + NADH + octanoate  (cytosol)
   Genes: NZ_CP036532_1_1265319_1264015 or NZ_CP036532_1_2038252_2039673 or NZ_CP036532_1_2249264_2247795 or NZ_CP036532_1_2904994_2906442 or NZ_CP036532_1_3110084_3108684 or NZ_CP036532_1_3247791_3246301 or NZ_CP036532_1_3283739_3282312 or NZ_CP036532_1_577735_579153 or NZ_CP036532_1_674118_675515

26. 3-Butyn-1-al:NAD+ oxidoreductase (rxn33160_c0), EC 1.2.1.3, 1.1.1.70
   H2O + NAD + 3-Butyn-1-al <-> 2 H+ + NADH + 3-Butynoate  (cytosol)
   Genes: NZ_CP036532_1_1265319_1264015 or NZ_CP036532_1_2038252_2039673 or NZ_CP036532_1_2249264_2247795 or NZ_CP036532_1_2904994_2906442 or NZ_CP036532_1_3110084_3108684 or NZ_CP036532_1_3247791_3246301 or NZ_CP036532_1_3283739_3282312 or NZ_CP036532_1_577735_579153 or NZ_CP036532_1_674118_675515

Genes: NZ_CP036532_1_2093481_2091910, NZ_CP036532_1_2948522_2946663, NZ_CP036532_1_3202828_3204399, NZ_CP036532_1_3355159_3353516, NZ_CP036532_1_3465221_3463275, NZ_CP036532_1_515787_517742, NZ_CP036532_1_1265319_1264015, NZ_CP036532_1_2038252_2039673, NZ_CP036532_1_2249264_2247795, NZ_CP036532_1_2904994_2906442, NZ_CP036532_1_3110084_3108684, NZ_CP036532_1_3247791_3246301, NZ_CP036532_1_3283739_3282312, NZ_CP036532_1_577726_579150, NZ_CP036532_1_674118_675515, NZ_CP036532_1_830655_829297, NZ_CP036532_1_1265328_1263973, NZ_CP036532_1_2038273_2039709, NZ_CP036532_1_3283718_3282306, NZ_CP036532_1_577735_579153, NZ_CP036532_1_1265301_1263973, NZ_CP036532_1_830646_829276